L-tryptophan biosynthesis in Evansella cellulosilytica DSM 2522

Class: Amino-acid biosynthesis. Proteins placed by automatic annotation (unreviewed entries).

Sub-pathway: L-tryptophan from chorismate
Step 1 of 5: anthranilate synthase (EC 4.1.3.27). Genes: trpE (Bcell_1876, E6TZG4)
  chorismate + L-glutamine = anthranilate + pyruvate + L-glutamate + H(+) [RHEA:21732]
Step 2 of 5: anthranilate phosphoribosyltransferase (EC 2.4.2.18). Genes: trpD (Bcell_1877, E6TZG5)
  N-(5-phospho-beta-D-ribosyl)anthranilate + diphosphate = 5-phospho-alpha-D-ribose 1-diphosphate + anthranilate [RHEA:11768]
Step 4 of 5: indole-3-glycerol-phosphate synthase (EC 4.1.1.48). Genes: trpC (Bcell_1878, E6TZG6)
  1-(2-carboxyphenylamino)-1-deoxy-D-ribulose 5-phosphate + H(+) = (1S,2R)-1-C-(indol-3-yl)glycerol 3-phosphate + CO2 + H2O [RHEA:23476]
Step 5 of 5: tryptophan synthase (EC 4.2.1.20). Genes: trpB (Bcell_0516, E6TXI4), trpA (Bcell_1880, E6TZG8)
  (1S,2R)-1-C-(indol-3-yl)glycerol 3-phosphate + L-serine = D-glyceraldehyde 3-phosphate + L-tryptophan + H2O [RHEA:10532]
Step 5 of 5: tryptophan synthase (EC 4.2.1.20); phosphoribosylanthranilate isomerase (EC 5.3.1.24). Genes: trpF (Bcell_1879, E6TZG7)
  (1S,2R)-1-C-(indol-3-yl)glycerol 3-phosphate + L-serine = D-glyceraldehyde 3-phosphate + L-tryptophan + H2O [RHEA:10532]
  N-(5-phospho-beta-D-ribosyl)anthranilate = 1-(2-carboxyphenylamino)-1-deoxy-D-ribulose 5-phosphate [RHEA:21540]
